# Chloroalkane and chloroalkene degradation - Methylocapsa polymorpha
KEGG pathway mpol00625
Organism: Methylocapsa polymorpha (Prokaryotes > Bacteria > Alphaproteobacteria > Methylocapsa)
The steps and any description are KEGG's general ones. This genome's genes are matched to them by orthology.
Class: Metabolism > Xenobiotics biodegradation and metabolism

Reactions
- 2-Chloroethanol => Chloroacetaldehyde. 2-Chloroethanol + 2 Ferricytochrome cL <=> Chloroacetaldehyde + 2 Ferrocytochrome cL + 2 H+ (R09128, EC 1.1.2.7). Catalysed by methanol dehydrogenase (cytochrome c) subunit 1: RZS28_08900; methanol dehydrogenase (cytochrome c) subunit 2: RZS28_08885.
- trans-3-Chloro-2-propene-1-ol => trans-3-Chloroallyl aldehyde. trans-3-Chloro-2-propene-1-ol + NAD+ <=> trans-3-Chloroallyl aldehyde + NADH + H+ (R05233, EC 1.1.1.1). Catalysed by S-(hydroxymethyl)glutathione dehydrogenase / alcohol dehydrogenase: RZS28_14720; alcohol dehydrogenase, propanol-preferring: RZS28_17050.
- cis-3-Chloro-2-propene-1-ol => cis-3-Chloroallyl aldehyde. cis-3-Chloro-2-propene-1-ol + NAD+ <=> cis-3-Chloroallyl aldehyde + NADH + H+ (R05234, EC 1.1.1.1). Catalysed by S-(hydroxymethyl)glutathione dehydrogenase / alcohol dehydrogenase: RZS28_14720; alcohol dehydrogenase, propanol-preferring: RZS28_17050.
- Acetylene => Ethylene. Acetylene + Reduced ferredoxin + 2 H+ + ATP + H2O <=> Ethylene + Oxidized ferredoxin + ADP + Orthophosphate (R05496, EC 1.18.6.1). Catalysed by nitrogenase molybdenum-iron protein alpha chain: nifD (RZS28_09160); nitrogenase iron protein NifH: nifH (RZS28_09155); nitrogenase molybdenum-iron protein beta chain: nifK (RZS28_08690), nifK (RZS28_09165).
